A KEGG organism pathway
Organism: Geobacillus thermoleovorans KCTC 3570 (Prokaryotes > Bacteria > Bacilli > Geobacillus)
Genes are placed on KEGG's reference pathway by orthology. The organism may not use every step.

Reactions:
- 3-Hydroxy-3-(4-methylpent-3-en-1-yl)glutaryl-CoA => 7-Methyl-3-oxo-6-octenoyl-CoA. 3-Hydroxy-3-(4-methylpent-3-en-1-yl)glutaryl-CoA <=> 7-Methyl-3-oxo-6-octenoyl-CoA + Acetate (R08090, EC 4.1.3.4). Catalysed by hydroxymethylglutaryl-CoA lyase: GT3570_03570, GT3570_07715.
- 7-Methyl-3-oxo-6-octenoyl-CoA => 5-Methylhex-4-enoyl-CoA. 7-Methyl-3-oxo-6-octenoyl-CoA + CoA <=> 5-Methylhex-4-enoyl-CoA + Acetyl-CoA (R08091, EC 2.3.1.16). Catalysed by acetyl-CoA acyltransferase: GT3570_13585, GT3570_14680, GT3570_06255.
- (2E)-5-Methylhexa-2,4-dienoyl-CoA => 3-Hydroxy-5-methylhex-4-enoyl-CoA. (2E)-5-Methylhexa-2,4-dienoyl-CoA + H2O <=> 3-Hydroxy-5-methylhex-4-enoyl-CoA (R08093, EC 4.2.1.17). Catalysed by enoyl-CoA hydratase: GT3570_09515.
- 5-Methyl-3-oxo-4-hexenoyl-CoA => 3-Methylcrotonyl-CoA. 5-Methyl-3-oxo-4-hexenoyl-CoA + CoA <=> 3-Methylcrotonyl-CoA + Acetyl-CoA (R08095, EC 2.3.1.16). Catalysed by acetyl-CoA acyltransferase: GT3570_13585, GT3570_14680, GT3570_06255.
- cis-2-Methyl-5-isopropylhexa-2,5-dienoyl-CoA => 3-Hydroxy-2,6-dimethyl-5-methylene-heptanoyl-CoA. cis-2-Methyl-5-isopropylhexa-2,5-dienoyl-CoA + H2O <=> 3-Hydroxy-2,6-dimethyl-5-methylene-heptanoyl-CoA (R06411, EC 4.2.1.17). Catalysed by enoyl-CoA hydratase: GT3570_09515.
- trans-2-Methyl-5-isopropylhexa-2,5-dienoyl-CoA => 3-Hydroxy-2,6-dimethyl-5-methylene-heptanoyl-CoA. trans-2-Methyl-5-isopropylhexa-2,5-dienoyl-CoA + H2O <=> 3-Hydroxy-2,6-dimethyl-5-methylene-heptanoyl-CoA (R06412, EC 4.2.1.17). Catalysed by enoyl-CoA hydratase: GT3570_09515.

Name of this pathway: Pinene, camphor and geraniol degradation - Geobacillus thermoleovorans KCTC 3570
KEGG pathway gtk00907
Class: Metabolism > Metabolism of terpenoids and polyketides
